A KEGG organism pathway
Organism: Trichechus manatus latirostris (Florida manatee) (Eukaryotes > Animals > Mammals > other Eutheria)
The steps and any description are KEGG's general ones. This genome's genes are matched to them by orthology.

[Interactions and regulation (reference wiring, genes placed by orthology)]
  The complex of 101355333 [IGF1R] + INS activates IRS1 group (IRS1, IRS2, IRS4, 101362072 [IRS3]).
  The complex of 101355333 [IGF1R] + INS indirectly activates HRAS group (HRAS, KRAS, NRAS, MRAS, RRAS, RRAS2).
  IRS1 group activates PIK3CB group (PIK3CB, PIK3CA, PIK3CD, PIK3R3, PIK3R2, PIK3R1).
  PIK3CB group activates Phosphatidylinositol-3,4,5-trisphosphate by phosphorylation.
  Phosphatidylinositol-3,4,5-trisphosphate activates PDPK1.
  PDPK1 activates AKT1/AKT2/AKT3 by phosphorylation.
  AKT1/AKT2/AKT3 inhibits the complex of TSC2 + TSC1 by phosphorylation.
  The complex of TSC2 + TSC1 inhibits RHEB.
  RHEB activates the complex of RPTOR + DEPTOR + MTOR + AKT1S1 + MLST8.
  The complex of RPTOR + DEPTOR + MTOR + AKT1S1 + MLST8 activates IGBP1 and RPS6KB2/RPS6KB1.
  The complex of RPTOR + DEPTOR + MTOR + AKT1S1 + MLST8 inhibits ULK1/ULK2 and ATG13 by phosphorylation.
  RPS6KB2/RPS6KB1 indirectly inhibits IRS1 group.
  IGBP1 activates PPP2CB/PPP2CA.
  PPP2CB/PPP2CA inhibits ULK1/ULK2 by dephosphorylation.
  ULK1/ULK2 activates ATG2B/ATG2A, RB1CC1, ATG13, BECN1/BECN2, AMBRA1 and SMCR8 by phosphorylation.
  ULK1/ULK2 activates ATG14.
  ULK1/ULK2 binds ATG101.
  ATG13 activates ATG9B/ATG9A, ATG14 and VMP1.
  ATG13 binds RB1CC1 and ATG101.
  RB1CC1 activates ATG16L1/ATG16L2.
  VMP1 activates BECN1/BECN2.
  BECN1/BECN2 activates NRBF2 and PIK3C3.
  NRBF2 activates PIK3C3.
  PIK3C3 activates 1-Phosphatidyl-D-myo-inositol by phosphorylation.
  ATG14 activates NRBF2.
  ATG14 binds BECN1/BECN2.
  ATG2B/ATG2A binds WIPI2 group (WIPI2, WIPI1, WDR45B, WDR45).
  WIPI2 group activates ATG16L1/ATG16L2.
  AMBRA1 activates BECN1/BECN2 by phosphorylation.
  AMBRA1 activates TRAF6.
  TRAF6 activates ULK1/ULK2 by ubiquitination.
  HRAS group indirectly activates PDPK1.
  HRAS group activates RAF1.
  RAF1 activates MAP2K1/MAP2K2 by phosphorylation.
  MAP2K1/MAP2K2 activates MAPK3/MAPK1 by phosphorylation.
  MAPK3/MAPK1 activates the complex of TSC2 + TSC1 by phosphorylation.
  PTEN inhibits Phosphatidylinositol-3,4,5-trisphosphate by dephosphorylation.
  DEPTOR inhibits MTOR.
  The complex of TBK1 + TANK activates SMCR8 by phosphorylation.
  The complex of C9orf72 + WDR41 + SMCR8 activates RAB8A/RAB39B.
  RAB8A/RAB39B binds GDP.
  RAB8A/RAB39B binds GTP.
  RAB8A/RAB39B activates SQSTM1.
  RAB1A activates C9orf72.
  C9orf72 binds ULK1/ULK2, ATG13 and RB1CC1.
  HIF1A indirectly activates DDIT4 and BNIP3.
  BNIP3 inhibits RHEB and the complex of BCL2 + BCL2L1.
  The complex of BCL2 + BCL2L1 inhibits BECN1/BECN2.
  DDIT4 activates the complex of TSC2 + TSC1.
  PRKCD activates MAPK10/MAPK9/MAPK8.
  MAPK10/MAPK9/MAPK8 inhibits the complex of BCL2 + BCL2L1 by phosphorylation.
  The complex of RRAGB/RRAGA + RRAGD/RRAGC activates the complex of RPTOR + DEPTOR + MTOR + AKT1S1 + MLST8.
  MLST8 binds MTOR.
  CAMKK2 activates PRKAA1/PRKAA2 by phosphorylation.
  PRKAA1/PRKAA2 activates the complex of TSC2 + TSC1 by phosphorylation.
  PRKAA1/PRKAA2 inhibits RPTOR by phosphorylation.
  RPTOR binds MTOR.
  MAP3K7 activates PRKAA1/PRKAA2 by phosphorylation.
  PRKACB/PRKACA inhibits PRKAA1/PRKAA2, ULK1/ULK2, ATG13 and GABARAPL1 group (GABARAPL1, GABARAP, GABARAPL2, MAP1LC3A, MAP1LC3B, 101351409 [MAP1LC], 101351672 [MAP1LC]) by phosphorylation.
  PRKACB/PRKACA activates AKT1S1 by phosphorylation.
  AKT1S1 inhibits MTOR and RPTOR.
  ITPR1 inhibits BECN1/BECN2.
  TP53INP2 activates VMP1 and GABARAPL1 group.
  STX17 activates ATG14.
  SUPT20H activates ATG9B/ATG9A.
  SH3GLB1 activates UVRAG and ATG9B/ATG9A.
  UVRAG indirectly inhibits ATG14.
  UVRAG activates RUBCN and BECN1/BECN2.
  RUBCN indirectly inhibits PIK3C3.
  PRAP1 indirectly activates STK11.
  STK11 activates PRKAA1/PRKAA2 by phosphorylation.
  ERN1 indirectly activates MAPK10/MAPK9/MAPK8.
  EIF2AK3 phosphorylates EIF2S1.
  EIF2AK4/111821969 [EIF2AK4] phosphorylates EIF2S1.
  DAPK3/DAPK1/DAPK2 activates BECN1/BECN2 by phosphorylation.
  BAD inhibits the complex of BCL2 + BCL2L1.
  HMGB1 activates BECN1/BECN2.
  PIK3R4 activates PIK3C3.
  MTMR3/MTMR4 inhibits 1-Phosphatidyl-1D-myo-inositol 3-phosphate by dephosphorylation.
  1-Phosphatidyl-1D-myo-inositol 3-phosphate activates WIPI2 group and ZFYVE1.
  MTMR14 inhibits 1-Phosphatidyl-1D-myo-inositol 3-phosphate by dephosphorylation.
  ATG7 activates ATG12 and GABARAPL1 group.
  ATG12 binds ATG5.
  ATG10 activates ATG12.
  ATG16L1/ATG16L2 binds the complex of ATG5 + ATG12.
  RAB33B activates ATG16L1/ATG16L2.
  The complex of ATG12 + ATG5 + ATG16L1/ATG16L2 activates ATG3.
  The complex of ATG12 + ATG5 + ATG16L1/ATG16L2 indirectly activates GABARAPL1 group.
  ATG3 activates GABARAPL1 group.
  PRKCQ indirectly activates GABARAPL1 group.
  ATG4C group (ATG4C, ATG4B, ATG4D, ATG4A) activates GABARAPL1 group.
  CFLAR inhibits ATG3.
  Phosphatidylethanolamine binds GABARAPL1 group.
  GABARAPL1 group binds SQSTM1 group (SQSTM1, NBR1, OPTN, CALCOCO2, TAX1BP1, WDFY3, 101357321 [TAX1BP1]).
  SQSTM1 group binds UBC/UBA52/RPS27A.
  STX17 binds SNAP29.
  SNAP29 binds VAMP8.
  YKT6 binds SNAP29.
  SNAP29 binds STX7.
  GABARAPL1 group binds EPG5, PLEKHM1/101344607 [PLEKHM1], VPS11 group (VPS11, VPS16, VPS18, VPS33A, VPS39, VPS41), BIRC6 and GORASP2/GORASP1.
  EPG5 binds RAB7A/RAB7B/101349773 [RAB7A].
  GORASP2/GORASP1 binds LAMP1/LAMP2.
  VPS11 group binds RAB7A/RAB7B/101349773 [RAB7A].
  PLEKHM1/101344607 [PLEKHM1] binds RAB7A/RAB7B/101349773 [RAB7A].

[Genes]
  INS (101346705): insulin [K04526]
  101355333: insulin-like growth factor 1 receptor [K05087; EC 2.7.10.1]
  IRS1 (101356151): insulin receptor substrate 1 [K16172]
  IRS2 (101345051): insulin receptor substrate 2 [K07187]
  101362072: insulin receptor substrate 1-like [K17445]
  IRS4 (101350401): insulin receptor substrate 4 isoform X1 [K17446]
  PIK3CB (101358678): phosphatidylinositol 4,5-bisphosphate 3-kinase catalytic subunit beta isoform isoform X1 [K00922; EC 2.7.1.153]
  PIK3CA (101346849): phosphatidylinositol 4,5-bisphosphate 3-kinase catalytic subunit alpha isoform isoform X1 [K00922; EC 2.7.1.153]
  PIK3CD (101359658): phosphatidylinositol 4,5-bisphosphate 3-kinase catalytic subunit delta isoform isoform X2 [K00922; EC 2.7.1.153]
  PIK3R3 (101351035): phosphatidylinositol 3-kinase regulatory subunit gamma [K02649]
  PIK3R2 (101343804): phosphatidylinositol 3-kinase regulatory subunit beta [K02649]
  PIK3R1 (101347746): phosphatidylinositol 3-kinase regulatory subunit alpha isoform X1 [K02649]
  PDPK1 (101353040): 3-phosphoinositide-dependent protein kinase 1 [K06276; EC 2.7.11.1]
  AKT1 (101360493): RAC serine/threonine-protein kinase [K04456; EC 2.7.11.1]
  AKT2 (101356099): RAC serine/threonine-protein kinase [K04456; EC 2.7.11.1]
  AKT3 (101350197): RAC serine/threonine-protein kinase [K04456; EC 2.7.11.1]
  PTEN (101355243): phosphatidylinositol-3,4,5-trisphosphate 3-phosphatase and dual-specificity protein phosphatase PTEN [K01110; EC 3.1.3.16, 3.1.3.48, 3.1.3.67]
  HRAS (101342804): GTPase HRas isoform X2 [K02833]
  KRAS (101347525): GTPase KRas isoform X3 [K07827]
  NRAS (101344230): GTPase NRas isoform X1 [K07828]
  MRAS (101357647): ras-related protein M-Ras isoform X1 [K07831]
  RRAS (101349553): ras-related protein R-Ras [K07829]
  RRAS2 (101354889): ras-related protein R-Ras2 [K07830]
  RAF1 (101357840): RAF proto-oncogene serine/threonine-protein kinase [K04366; EC 2.7.11.1]
  MAP2K1 (101343332): mitogen-activated protein kinase kinase 1 [K04368; EC 2.7.12.2]
  MAP2K2 (101341078): mitogen-activated protein kinase kinase 2 [K04369; EC 2.7.12.2]
  MAPK3 (101340589): mitogen-activated protein kinase 1/3 [K04371; EC 2.7.11.24]
  MAPK1 (101358526): mitogen-activated protein kinase 1/3 [K04371; EC 2.7.11.24]
  HIF1A (101347136): hypoxia-inducible factor 1-alpha isoform X1 [K08268]
  DDIT4 (101358419): DNA damage-inducible transcript 4 protein [K08270]
  TSC2 (101358131): tuberin [K07207]
  TSC1 (101347417): hamartin isoform X1 [K07206]
  BNIP3 (101343861): BCL2/adenovirus E1B 19 kDa protein-interacting protein 3 [K15464]
  RHEB (101360739): GTP-binding protein Rheb isoform X2 [K07208]
  RPTOR (101343081): LOW QUALITY PROTEIN: regulatory-associated protein of mTOR [K07204]
  DEPTOR (101342824): DEP domain-containing mTOR-interacting protein [K20402]
  MTOR (101343808): serine/threonine-protein kinase mTOR [K07203; EC 2.7.11.1]
  AKT1S1 (101345300): LOW QUALITY PROTEIN: proline-rich AKT1 substrate 1 [K16184]
  MLST8 (101359268): target of rapamycin complex subunit LST8 isoform X1 [K08266]
  RPS6KB2 (101343535): ribosomal protein S6 kinase beta [K04688; EC 2.7.11.1]
  RPS6KB1 (101354510): ribosomal protein S6 kinase beta [K04688; EC 2.7.11.1]
  IGBP1 (101355195): immunoglobulin-binding protein 1 isoform X1 [K17606]
  PPP2CB (101358337): serine/threonine-protein phosphatase 2A catalytic subunit beta isoform [K04382; EC 3.1.3.16]
  PPP2CA (101350333): serine/threonine-protein phosphatase 2A catalytic subunit alpha isoform isoform X1 [K04382; EC 3.1.3.16]
  ULK1 (101357581): serine/threonine-protein kinase ULK1 [K21357; EC 2.7.11.1]
  ULK2 (101345383): serine/threonine-protein kinase ULK2 isoform X1 [K08269; EC 2.7.11.1]
  ATG13 (101346435): autophagy-related protein 13 isoform X1 [K08331]
  ATG101 (101346865): autophagy-related protein 101 [K19730]
  RB1CC1 (101351891): RB1-inducible coiled-coil protein 1 isoform X1 [K17589]
  ATG2B (101355263): autophagy-related protein 2 homolog B [K17906]
  ATG2A (101345997): autophagy-related protein 2 homolog A [K17906]
  WIPI2 (101359379): WD repeat domain phosphoinositide-interacting protein 2 isoform X2 [K17908]
  WIPI1 (101345874): WD repeat domain phosphoinositide-interacting protein 1 isoform X1 [K17908]
  WDR45B (101361337): WD repeat domain phosphoinositide-interacting protein 3 isoform X2 [K22991]
  WDR45 (101343178): WD repeat domain phosphoinositide-interacting protein 4 isoform X3 [K22991]
  ATG9B (101346894): autophagy-related protein 9B [K17907]
  ATG9A (101349796): autophagy-related protein 9A [K17907]
  SUPT20H (101343928): transcription factor SPT20 homolog isoform X8 [K21245]
  SMCR8 (101349459): guanine nucleotide exchange protein SMCR8 [K23611]
  WDR41 (101356794): WD repeat-containing protein 41 [K23610]
  C9orf72 (101350849): guanine nucleotide exchange C9orf72 homolog isoform X1 [K23609]
  RAB8A (101353683): ras-related protein Rab-8A [K07901]
  RAB39B (101360558): ras-related protein Rab-39B [K07925]
  SQSTM1 (101351010): sequestosome-1 isoform X1 [K14381]
  TBK1 (101345902): serine/threonine-protein kinase TBK1 isoform X3 [K05410; EC 2.7.11.10]
  TANK (101361176): TRAF family member-associated NF-kappa-B activator isoform X2 [K12650]
  RAB1A (101345760): ras-related protein Rab-1A [K07874]
  RRAGB (101356603): ras-related GTP-binding protein B isoform X1 [K16185]
  RRAGA (101347656): ras-related GTP-binding protein A [K16185]
  RRAGD (101348812): ras-related GTP-binding protein D isoform X1 [K16186]
  RRAGC (101358995): ras-related GTP-binding protein C isoform X1 [K16186]
  STK11 (101354514): serine/threonine-protein kinase STK11 [K07298; EC 2.7.11.1]
  PRKAA1 (101346784): 5'-AMP-activated protein kinase catalytic subunit alpha-1 [K07198; EC 2.7.11.31]
  PRKAA2 (101360368): 5'-AMP-activated protein kinase catalytic subunit alpha-2 isoform X1 [K07198; EC 2.7.11.31]
  PRKACB (101342638): cAMP-dependent protein kinase catalytic subunit beta isoform X1 [K04345; EC 2.7.11.11]
  PRKACA (101348995): cAMP-dependent protein kinase catalytic subunit alpha [K04345; EC 2.7.11.11]
  PRKCD (101355651): novel protein kinase C delta type [K06068; EC 2.7.11.13]
  MAPK10 (101351734): mitogen-activated protein kinase 8/9/10 (c-Jun N-terminal kinase) [K04440; EC 2.7.11.24]
  MAPK9 (101351967): mitogen-activated protein kinase 8/9/10 (c-Jun N-terminal kinase) [K04440; EC 2.7.11.24]
  MAPK8 (101343546): mitogen-activated protein kinase 8/9/10 (c-Jun N-terminal kinase) [K04440; EC 2.7.11.24]
  BCL2 (101347007): apoptosis regulator Bcl-2 isoform X1 [K02161]
  BCL2L1 (101346361): bcl-2-like protein 1 isoform X1 [K04570]
  BAD (101352047): Bcl-2-antagonist of cell death [K02158]
  BECN1 (101359690): beclin-1 isoform X1 [K08334]
  BECN2 (101349952): LOW QUALITY PROTEIN: beclin-2 [K08334]
  NRBF2 (101341374): nuclear receptor-binding factor 2 [K21246]
  PIK3R4 (101345725): phosphoinositide 3-kinase regulatory subunit 4 isoform X1 [K08333; EC 2.7.11.1]
  PIK3C3 (101345298): phosphatidylinositol 3-kinase catalytic subunit type 3 [K00914; EC 2.7.1.137]
  ATG14 (101359341): beclin 1-associated autophagy-related key regulator [K17889]
  AMBRA1 (101345407): activating molecule in BECN1-regulated autophagy protein 1 isoform X2 [K17985]
  TRAF6 (101345331): TNF receptor-associated factor 6 [K03175; EC 2.3.2.27]
  TP53INP2 (101355570): tumor protein p53-inducible nuclear protein 2 [K21247]
  VMP1 (101355870): vacuole membrane protein 1 [K21248]
  STX17 (101359695): syntaxin-17 [K08491]
  UVRAG (101361883): UV radiation resistance-associated gene protein [K21249]
  SH3GLB1 (101356130): endophilin-B1 isoform X2 [K11248]
  RUBCN (101343242): run domain Beclin-1-interacting and cysteine-rich domain-containing protein [K19330]
  CAMKK2 (101347848): LOW QUALITY PROTEIN: calcium/calmodulin-dependent protein kinase kinase 2 [K07359; EC 2.7.11.17]
  MAP3K7 (101346094): mitogen-activated protein kinase kinase kinase 7 [K04427; EC 2.7.11.25]
  ERN1 (101352446): serine/threonine-protein kinase/endoribonuclease IRE1 [K08852; EC 2.7.11.1, 3.1.26.-]
  ITPR1 (101346534): inositol 1,4,5-trisphosphate receptor type 1 [K04958]
  DAPK3 (101341838): death-associated protein kinase [K08803; EC 2.7.11.1]
  DAPK1 (101352467): death-associated protein kinase [K08803; EC 2.7.11.1]
  DAPK2 (101357548): death-associated protein kinase [K08803; EC 2.7.11.1]
  HMGB1 (101355630): high mobility group protein B1 [K10802]
  PRAP1 (105756211): proline-rich acidic protein 1 [K21250]
  EIF2AK3 (101342812): eukaryotic translation initiation factor 2-alpha kinase 3 isoform X1 [K08860; EC 2.7.11.1]
  EIF2AK4 (101344970): eIF-2-alpha kinase GCN2 isoform X1 [K16196; EC 2.7.11.1]
  111821969: LOW QUALITY PROTEIN: eIF-2-alpha kinase GCN2-like [K16196; EC 2.7.11.1]
  EIF2S1 (101356436): eukaryotic translation initiation factor 2 subunit 1 [K03237]
  MTMR3 (101359288): myotubularin-related protein 3/4 [K18082; EC 3.1.3.48, 3.1.3.64, 3.1.3.95]
  MTMR4 (101360675): myotubularin-related protein 3/4 [K18082; EC 3.1.3.48, 3.1.3.64, 3.1.3.95]
  MTMR14 (101347544): myotubularin-related protein 14 [K18086; EC 3.1.3.64, 3.1.3.95]
  ZFYVE1 (101346283): zinc finger FYVE domain-containing protein 1 isoform X2 [K17603]
  ATG12 (101348349): ubiquitin-like protein ATG12 isoform X2 [K08336]
  ATG5 (101351212): autophagy protein 5 isoform X3 [K08339]
  ATG16L1 (101350174): autophagy-related protein 16-1 isoform X1 [K17890]
  ATG16L2 (101352468): autophagy-related protein 16-2 isoform X1 [K20868]
  ATG7 (105756546): ubiquitin-like modifier-activating enzyme ATG7 isoform X1 [K08337]
  ATG10 (101350547): ubiquitin-like-conjugating enzyme ATG10 [K17888]
  ATG3 (101357622): ubiquitin-like-conjugating enzyme ATG3 isoform X2 [K08343]
  CFLAR (101343780): CASP8 and FADD-like apoptosis regulator isoform X1 [K04724]
  RAB33B (101345486): ras-related protein Rab-33B isoform X2 [K07920]
  PRKCQ (101355872): novel protein kinase C theta type [K18052; EC 2.7.11.13]
  GABARAPL1 (101346525): gamma-aminobutyric acid receptor-associated protein-like 1 [K08341]
  GABARAP (101359453): gamma-aminobutyric acid receptor-associated protein [K08341]
  GABARAPL2 (101347875): gamma-aminobutyric acid receptor-associated protein-like 2 [K08341]
  MAP1LC3A (101356277): microtubule-associated proteins 1A/1B light chain 3A [K10435]
  101351409: microtubule-associated proteins 1A/1B light chain 3C-like [K10435]
  MAP1LC3B (101353236): microtubule-associated proteins 1A/1B light chain 3B [K10435]
  101351672: microtubule-associated proteins 1A/1B light chain 3C [K10435]
  ATG4C (101343995): cysteine protease ATG4C isoform X1 [K08342; EC 3.4.22.-]
  ATG4B (101351272): cysteine protease ATG4B [K08342; EC 3.4.22.-]
  ATG4D (101355699): cysteine protease ATG4D isoform X1 [K08342; EC 3.4.22.-]
  ATG4A (101349296): cysteine protease ATG4A isoform X1 [K08342; EC 3.4.22.-]
  NBR1 (101356355): next to BRCA1 gene 1 protein [K17987]
  OPTN (101349639): optineurin isoform X1 [K19946]
  CALCOCO2 (101361776): calcium-binding and coiled-coil domain-containing protein 2 [K21348]
  101357321: LOW QUALITY PROTEIN: tax1-binding protein 1 homolog [K21347]
  TAX1BP1 (101345115): tax1-binding protein 1 isoform X1 [K21347]
  WDFY3 (101345425): WD repeat and FYVE domain-containing protein 3 isoform X1 [K22262]
  UBC (111822114): polyubiquitin-C [K02927]
  UBA52 (101361963): ubiquitin-60S ribosomal protein L40 [K02927]
  RPS27A (101361983): ubiquitin-40S ribosomal protein S27a [K02977]
  SNAP29 (101356256): synaptosomal-associated protein 29 [K08509]
  VAMP8 (101344995): vesicle-associated membrane protein 8 [K08512]
  YKT6 (101347111): synaptobrevin homolog YKT6 [K08516]
  STX7 (101354131): syntaxin-7 [K08488]
  EPG5 (101344555): ectopic P granules protein 5 homolog [K23883]
  PLEKHM1 (101345528): pleckstrin homology domain-containing family M member 1 [K23282]
  101344607: pleckstrin homology domain-containing family M member 1-like [K23282]
  VPS11 (101345825): vacuolar protein sorting-associated protein 11 homolog [K20179]
  VPS16 (101341851): vacuolar protein sorting-associated protein 16 homolog [K20180]
  VPS18 (101351248): vacuolar protein sorting-associated protein 18 homolog [K20181]
  VPS33A (101356665): vacuolar protein sorting-associated protein 33A isoform X1 [K20182]
  VPS39 (101355452): vam6/Vps39-like protein isoform X1 [K20183]
  VPS41 (101353176): vacuolar protein sorting-associated protein 41 homolog isoform X1 [K20184]
  BIRC6 (101346617): baculoviral IAP repeat-containing protein 6 isoform X13 [K10586; EC 2.3.2.23]
  GORASP2 (101346821): Golgi reassembly-stacking protein 2 isoform X1 [K26797]
  GORASP1 (101361351): Golgi reassembly-stacking protein 1 isoform X2 [K26797]
  RAB7A (101346179): ras-related protein Rab-7a [K07897; EC 3.6.5.2]
  101349773: ras-related protein Rab-7a-like [K07897; EC 3.6.5.2]
  RAB7B (101346216): ras-related protein Rab-7b isoform X1 [K07898]
  LAMP1 (101344056): lysosome-associated membrane glycoprotein 1 isoform X1 [K06528]
  LAMP2 (101343706): lysosome-associated membrane glycoprotein 2 isoform X1 [K06528]
  CTSD (101346448): cathepsin D [K01379; EC 3.4.23.5]
  101345047: cathepsin L1 [K01365; EC 3.4.22.15]
  101345299: cathepsin L1-like [K01365; EC 3.4.22.15]
  101342109: cathepsin L1 [K01365; EC 3.4.22.15]
  CTSB (101341172): cathepsin B isoform X1 [K01363; EC 3.4.22.1]

[Compounds on the reference map, across all species]
GDP; GTP; Phosphatidylethanolamine; 1-Phosphatidyl-D-myo-inositol; 1-Phosphatidyl-1D-myo-inositol 3-phosphate; Phosphatidylinositol-3,4,5-trisphosphate

The pathway described above: Autophagy - animal - Trichechus manatus latirostris (Florida manatee)
KEGG pathway tmu04140
Class: Cellular Processes > Transport and catabolism

Autophagy (or macroautophagy) is a cellular catabolic pathway involving in protein degradation, organelle turnover, and non-selective breakdown of cytoplasmic components, which is evolutionarily conserved among eukaryotes and exquisitely regulated. This progress initiates with production of the autophagosome, a double-membrane intracellular structure of reticular origin that engulfs cytoplasmic contents and ultimately fuses with lysosomes for cargo degradation. Autophagy is regulated in response to extra- or intracellular stress and signals such as starvation, growth factor deprivation and ER stress. Constitutive level of autophagy plays an important role in cellular homeostasis and maintains quality control of essential cellular components.

[Related pathways]
  MAPK signaling pathway; Protein processing in endoplasmic reticulum; Lysosome; mTOR signaling pathway; AMPK signaling pathway; Insulin signaling pathway
